Organism: Pacificitalea manganoxidans. Proteins placed by automatic annotation (unreviewed entries).

Member: thiazole synthase (EC 2.8.1.10). Genes: thiG (CBW24_11810, A0A291M120)
  [ThiS sulfur-carrier protein]-C-terminal-Gly-aminoethanethioate + 2-iminoacetate + 1-deoxy-D-xylulose 5-phosphate = [ThiS sulfur-carrier protein]-C-terminal Gly-Gly + 2-[(2R,5Z)-2-carboxy-4-methylthiazol-5(2H)-ylidene]ethyl phosphate + 2 H2O + H(+) [RHEA:26297]
Member: aminopyrimidine aminohydrolase (EC 3.5.99.2). Genes: CBW24_11830 (A0A291M0Y2)
  4-amino-5-aminomethyl-2-methylpyrimidine + H2O = 4-amino-5-hydroxymethyl-2-methylpyrimidine + NH4(+) [RHEA:31799]
  thiamine + H2O = 5-(2-hydroxyethyl)-4-methylthiazole + 4-amino-5-hydroxymethyl-2-methylpyrimidine + H(+) [RHEA:17509]
Other members. Genes: CBW24_11795 (A0A291M0Y6), CBW24_11800 (A0A291M136)

Pathway: thiamine diphosphate biosynthesis (cofactor biosynthesis) in Pacificitalea manganoxidans.
